Macrococcus sp. CCM 2573
========================

Carbohydrate-active enzymes of this genome, by CAZy family (locus or protein name [GenBank protein]).
Taxonomy ID: 3039388
Lineage: cellular organisms; Bacteria; Bacillati; Bacillota; Bacilli; Caryophanales; Staphylococcaceae; Macrococcus; unclassified Macrococcus
Glycoside Hydrolases (GH) in 14 proteins; GlycosylTransferases (GT) in 24 proteins; Polysaccharide Lyases (PL) in 1 proteins; Carbohydrate Esterases (CE) in 1 proteins; Carbohydrate-Binding Modules (CBM) in 7 proteins

GH1
  QA538_07980 (LacG) [WZE72471.1]
GH3
  QA538_07080 (NagZ) [WZE72307.1]
GH13
  QA538_01030 [WZE73220.1]
  QA538_11130 (TreC) [WZE73006.1]
  QA538_01800 [WZE73371.1]
  QA538_02235 [WZE73439.1]
GH32
  QA538_02265 [WZE73444.1]
GH73
  QA538_03750 [WZE73725.1]
  QA538_07960 [WZE72468.1]
GHnc
  QA538_03500 [WZE73678.1]
GT2
  QA538_03790 [WZE73733.1]
  QA538_04805 [WZE73921.1]
  QA538_03775 [WZE73730.1]
  QA538_00345 [WZE73089.1]
  QA538_03820 [WZE73739.1]
  QA538_03905 (PgaC) [WZE73754.1]
GT4
  QA538_03825 [WZE73740.1]
  QA538_10305 (GtfA) [WZE72863.1]
  QA538_03890 (fragment) [WZE73752.1]
  QA538_06015 (BshA) [WZE72112.1]
  QA538_03765 [WZE73728.1]
  QA538_03840 [WZE73743.1]
  QA538_10295 (fragment) [WZE74151.1]
GT5
  QA538_04550 [WZE73871.1]
GT8
  QA538_10300 (GtfB) [WZE72862.1]
GT26
  QA538_03435 [WZE73665.1]
GT28
  QA538_05815 [WZE72074.1]
  QA538_03675 [WZE73710.1]
GT35
  QA538_04555 [WZE73872.1]
GT51
  QA538_08825 [WZE72594.1]
  QA538_07660 [WZE72411.1]
  QA538_05975 [WZE72104.1]
GT119
  QA538_04255 [WZE73815.1]
  QA538_09940 [WZE72794.1]
PLnc
  QA538_03835 [WZE73742.1]
CE4
  QA538_03915 (IcaB) [WZE73756.1]
CBM48+GH13
  QA538_04530 (PulA) [WZE73867.1]
  QA538_04535 (GlgB) [WZE73868.1]
CBM50
  QA538_06155 [WZE72140.1]
CBM50+CBM50
  QA538_02975 [WZE73577.1]
CBM50+CBM50+CBM50
  QA538_10340 [WZE72870.1]
CBM50+CBM50+GHnc
  QA538_09990 [WZE72804.1]
  QA538_09985 [WZE72803.1]